Oxidative Phosphorylation in Afifella marina DSM 2698
Subsystem of EMBL GEMs Afifella marina DSM 2698, a genome-scale metabolic model of Afifella marina DSM 2698. It holds 22 reactions and 24 genes.
The model file names no subsystems; reactions are grouped by the subsystem or pathway that their identifiers have in BiGG, VMH, KEGG or MetaCyc, so a group may be only a fragment of its pathway.

- 2 H+ [cytosol] + 0.5 O2 [cytosol] + Ubiquinol-8 [cytosol] → H2O [cytosol] + Ubiquinone-8 [cytosol] + 2 H+ [extracellular space]. Cytochrome oxidase bd (ubiquinol-8: 2 protons), encoded by WP_092815758.1 and WP_092815761.1.
- 2 H+ [cytosol] + 0.5 O2 [cytosol] + Ubiquinol-8 [cytosol] → H2O [cytosol] + Ubiquinone-8 [cytosol] + 2 H+ [periplasm]. Cytochrome oxidase bd (ubiquinol-8: 2 protons) (periplasm), encoded by WP_092815758.1 and WP_092815761.1.
- 2-Demethylmenaquinol 8 [cytosol] + Dimethyl sulfoxide [extracellular space] → 2-Demethylmenaquinone 8 [cytosol] + Dimethyl sulfide [extracellular space] + H2O [extracellular space]. Dimethyl sulfoxide reductase (Demethylmenaquinol 8), encoded by WP_092815344.1 and WP_092815998.1.
- Ubiquinone-8 [cytosol] + D-Glucose [extracellular space] + H2O [extracellular space] → Ubiquinol-8 [cytosol] + D-Gluconate [extracellular space] + H+ [extracellular space]. Glucose dehydrogenase (ubiquinone-8 as acceptor), encoded by WP_092812298.1.
- Ubiquinone-8 [cytosol] + D-Glucose [periplasm] + H2O [periplasm] → Ubiquinol-8 [cytosol] + D-Gluconate [periplasm] + H+ [periplasm]. Glucose dehydrogenase (ubiquinone-8 as acceptor) (periplasm), encoded by WP_092812298.1 or WP_092815957.1.
- L-Lactate + Ubiquinone-8 → Pyruvate + Ubiquinol-8 in the cytosol. L-Lactate dehydrogenase (ubiquinone) (EC 1.1.2.3), encoded by WP_092809093.1 and WP_092809094.1 and WP_092809095.1.
- H+ + NADH + Ubiquinone-8 → NAD+ + Ubiquinol-8 in the cytosol. NADH dehydrogenase (ubiquinone-8 ), encoded by WP_092812813.1.
- H+ + NADPH + Ubiquinone-8 → NADP+ + Ubiquinol-8 in the cytosol. NADPH Quinone Reductase (Ubiquinone-8), encoded by WP_092812208.1.
- NAD+ + NADPH → NADH + NADP+ in the cytosol. NAD transhydrogenase (EC 1.6.1.3), encoded by (WP_092815672.1 and WP_092815678.1) or (WP_092815675.1 and WP_092815678.1).
- H+ + NADPH + Ubiquinone → NADP+ + Ubiquinol in the cytosol. QRr, encoded by WP_092815907.1.
- NADH [cytosol] + NADP+ [cytosol] + 2 H+ [extracellular space] → 2 H+ [cytosol] + NAD+ [cytosol] + NADPH [cytosol]. NAD(P) transhydrogenase (EC 1.6.1.1), encoded by WP_092815675.1 and WP_092815678.1.
- NADH [cytosol] + NADP+ [cytosol] + 2 H+ [periplasm] → 2 H+ [cytosol] + NAD+ [cytosol] + NADPH [cytosol]. NAD(P) transhydrogenase (periplasm) (EC 1.6.1.1), encoded by (WP_092815672.1 and WP_092815678.1) or (WP_092815675.1 and WP_092815678.1).
- 2-Demethylmenaquinol 8 [cytosol] + H+ [extracellular space] + Trimethylamine N-oxide [extracellular space] → 2-Demethylmenaquinone 8 [cytosol] + H2O [extracellular space] + Trimethylamine [extracellular space]. Trimethylamine N-oxide reductase (demethylmenaquinol 8), encoded by WP_092815344.1 and WP_092815998.1.
- H+ + NADPH + Oxidized thioredoxin → NADP+ + Reduced thioredoxin in the cytosol. Thioredoxin reductase (NADPH) (EC 1.8.1.9), encoded by WP_092811251.1 or WP_092815401.1 or (WP_092811844.1 and WP_092815401.1) or (WP_092812031.1 and WP_092815401.1).
- 2 H+ [cytosol] + 2 Ferricytochrome c [cytosol] + Ubiquinol [cytosol] → 2 H+ [extracellular space] + 2 Ferrocytochrome c C42H53FeN8O6S2 [cytosol] + Ubiquinone [cytosol]. CYO1a, no gene assigned.
- 0.5 O2 + 2 Ferrocytochrome c C42H53FeN8O6S2 → H2O + 2 Ferricytochrome c in the cytosol. CYO1b, encoded by WP_092809600.1 and WP_092809602.1 and WP_092809604.1 and WP_092810130.1.
- 2 H+ [cytosol] + Menaquinol 8 [cytosol] + 0.5 O2 [cytosol] → H2O [cytosol] + Menaquinone 8 [cytosol] + 2 H+ [periplasm]. Cytochrome oxidase bd (menaquinol-8: 2 protons) (periplasm), encoded by WP_092815758.1 and WP_092815761.1.
- L-Lactate + Menaquinone 8 → Menaquinol 8 + Pyruvate in the cytosol. L-Lactate dehydrogenase (menaquinone) (EC 1.1.2.3), encoded by WP_092809093.1 and WP_092809094.1 and WP_092809095.1.
- Menaquinol 8 [cytosol] + Dimethyl sulfoxide [extracellular space] → Menaquinone 8 [cytosol] + Dimethyl sulfide [extracellular space] + H2O [extracellular space]. Dimethyl sulfoxide reductase (Menaquinol 8), encoded by WP_092815344.1 and WP_092815998.1.
- H+ + Menaquinone 8 + NADH → Menaquinol 8 + NAD+ in the cytosol. NADH dehydrogenase (menaquinone-8 & 0 protons), encoded by WP_092809113.1.
- Menaquinol 8 [cytosol] + H+ [extracellular space] + Trimethylamine N-oxide [extracellular space] → Menaquinone 8 [cytosol] + H2O [extracellular space] + Trimethylamine [extracellular space]. Trimethylamine N-oxide reductase (menaquinol 8), encoded by WP_092815344.1 and WP_092815998.1.
- H+ + Menaquinone 8 + NADPH → Menaquinol 8 + NADP+ in the cytosol. NADPH Quinone Reductase (Menaquinone-8), encoded by WP_092809113.1.